Proteasomal Pup-dependent pathway in Mycobacterium florentinum

Class: Protein degradation. Proteins placed by automatic annotation (unreviewed entries).

Other members. Genes: pup (AWC05_12185, A0A1X1UGH0), pafA (AWC05_12170, A0A1X1UGI5), AWC05_12190 (A0A1X1UGK8), prcA (AWC05_12175, A0A1X1UGR4), prcB (AWC05_12180, A0A1X1UGX3)
